Folate Metabolism in Paenirhodobacter enshiensis DW2 9
Subsystem of EMBL GEMs Paenirhodobacter enshiensis DW2 9, a genome-scale metabolic model of Paenirhodobacter enshiensis DW2 9. It holds 13 reactions and 10 genes.
The model file names no subsystems; reactions are grouped by the subsystem or pathway that their identifiers have in BiGG, VMH, KEGG or MetaCyc, so a group may be only a fragment of its pathway.

1. Alkaline phosphatase  Dihydroneopterin, EC 3.1.3.1
   2-Amino-4-hydroxy-6-(erythro-1,2,3-trihydroxypropyl)dihydropteridine triphosphate + 3 H2O -> Dihydroneopterin + 2 H+ + 3 Phosphate  (cytosol)
   Genes: WP_036639755.1

2. Glycolaldehyde dehydrogenase, EC 1.2.1.21
   Glycolaldehyde + H2O + Nicotinamide adenine dinucleotide -> Glycolate + 2 H+ + Nicotinamide adenine dinucleotide - reduced  (cytosol)
   Genes: WP_036637072.1

3. 2-amino-4-hydroxy-6-hydroxymethyldihydropteridine diphosphokinase
   ATP + 2 Amino 4 hydroxy 6 hydroxymethyl 7 8 dihydropteridine -> AMP + H+ + 2 Amino 4 hydroxy 6 hydroxymethyl 7 8 dihydropteridine diphosphate  (cytosol)
   Genes: WP_051909354.1

4. Dihydropteroate synthase, EC 2.5.1.15
   4-Aminobenzoate + 2 Amino 4 hydroxy 6 hydroxymethyl 7 8 dihydropteridine diphosphate -> Dihydropteroate + Diphosphate  (cytosol)
   Genes: WP_036633934.1 or WP_051909354.1

5. Methylenetetrahydrofolate dehydrogenase  NAD, EC 1.5.1.15
   5,10-Methylenetetrahydrofolate + Nicotinamide adenine dinucleotide -> 5,10-Methenyltetrahydrofolate + Nicotinamide adenine dinucleotide - reduced  (cytosol)

6. Tetrahydrofolate aminomethyltransferase, EC 2.1.2.10
   H2O + 5,10-Methenyltetrahydrofolate -> 5-Formyltetrahydrofolate + H+  (cytosol)
   Genes: WP_036634087.1

7. 5 formethyltetrahydrofolate cyclo ligase, EC 6.3.3.2
   5-Formyltetrahydrofolate + ATP -> ADP + 5,10-Methenyltetrahydrofolate + Phosphate  (cytosol)
   Genes: WP_036634117.1

8. 5-Formyltetrahydrofolate, EC 2.1.2.5
   5-Formyltetrahydrofolate + L-Glutamate + H+ -> 5,6,7,8-Tetrahydrofolate + N-Formyl-L-glutamate  (cytosol)

9. Formate-tetrahydrofolate ligase, EC 6.3.4.3
   ATP + Formate + 5,6,7,8-Tetrahydrofolate -> 10-Formyltetrahydrofolate + ADP + Phosphate  (cytosol)

10. Formyltetrahydrofolate deformylase, EC 3.5.1.10
   10-Formyltetrahydrofolate + H2O -> Formate + H+ + 5,6,7,8-Tetrahydrofolate  (cytosol)
   Genes: WP_036637782.1 or WP_036640443.1

11. 5,10-methylenetetrahydrofolate reductase (NADH), EC 1.5.1.20
   2 H+ + 5,10-Methylenetetrahydrofolate + Nicotinamide adenine dinucleotide - reduced -> 5-Methyltetrahydrofolate + Nicotinamide adenine dinucleotide  (cytosol)
   Genes: WP_081880278.1

12. 5,10-methylenetetrahydrofolate reductase (NADH), EC 1.5.1.20
   H+ + 5,10-Methylenetetrahydrofolate + Nicotinamide adenine dinucleotide - reduced -> 5-Methyltetrahydrofolate + Nicotinamide adenine dinucleotide  (cytosol)
   Genes: WP_081880278.1

13. 5 10 methylenetetrahydrofolatereductase  NADPH, EC 1.5.1.20
   2 H+ + 5,10-Methylenetetrahydrofolate + Nicotinamide adenine dinucleotide phosphate - reduced -> 5-Methyltetrahydrofolate + Nicotinamide adenine dinucleotide phosphate  (cytosol)
   Genes: WP_036634998.1

Genes: WP_036639755.1, WP_036633934.1, WP_051909354.1, WP_036634117.1, WP_036637782.1, WP_036640443.1, WP_036637072.1, WP_081880278.1, WP_036634998.1, WP_036634087.1